# Pentose phosphate pathway - Apilactobacillus apisilvae
KEGG pathway aapi00030
Organism: Apilactobacillus apisilvae (Prokaryotes > Bacteria > Bacilli > Apilactobacillus)
Derived from the reference map by orthology, which does not show that the pathway is active here.
Class: Metabolism > Carbohydrate metabolism

## Pentose phosphate pathway, oxidative phase, glucose-6P => ribulose-5P (module M00006, complete in this genome)
Step 1: beta-D-Glucose 6-phosphate => D-Glucono-1,5-lactone 6-phosphate. beta-D-Glucose 6-phosphate + NADP+ <=> D-Glucono-1,5-lactone 6-phosphate + NADPH + H+ (R02736, EC 1.1.1.363, 1.1.1.49). Catalysed by glucose-6-phosphate 1-dehydrogenase: zwf (MOO46_05005). Alternatively: beta-D-Glucose 6-phosphate + NAD+ <=> D-Glucono-1,5-lactone 6-phosphate + NADH + H+ (R10907, EC 1.1.1.363). Catalysed by glucose-6-phosphate 1-dehydrogenase: zwf.
Step 2: D-Glucono-1,5-lactone 6-phosphate => 6-Phospho-D-gluconate. D-Glucono-1,5-lactone 6-phosphate + H2O <=> 6-Phospho-D-gluconate (R02035, EC 3.1.1.31). Catalysed by 6-phosphogluconolactonase: MOO46_03990.
Step 3: 6-Phospho-D-gluconate => D-Ribulose 5-phosphate. 6-Phospho-D-gluconate + NADP+ <=> D-Ribulose 5-phosphate + CO2 + NADPH + H+ (R01528, EC 1.1.1.44). Catalysed by 6-phosphogluconate dehydrogenase: gndA (MOO46_05010). Alternatively: 6-Phospho-D-gluconate + NAD+ <=> D-Ribulose 5-phosphate + CO2 + NADH + H+ (R10221, EC 1.1.1.343). Catalysed by 6-phosphogluconate dehydrogenase: gndA.

## Pentose phosphate pathway, archaea, fructose-6P => ribose-5P (module M00580, complete in this genome)
Step 1: D-Fructose 6-phosphate <=> D-arabino-Hex-3-ulose 6-phosphate. D-arabino-Hex-3-ulose 6-phosphate <=> D-Fructose 6-phosphate (R05339, EC 5.3.1.27). Catalysed by 6-phospho-3-hexuloisomerase: MOO46_01975.
Step 2: D-arabino-Hex-3-ulose 6-phosphate <=> D-Ribulose 5-phosphate. D-Ribulose 5-phosphate + Formaldehyde <=> D-arabino-Hex-3-ulose 6-phosphate (R05338, EC 4.1.2.43). Catalysed by 3-hexulose-6-phosphate synthase: hxlA (MOO46_01980).
Step 3: D-Ribulose 5-phosphate <=> D-Ribose 5-phosphate. D-Ribose 5-phosphate <=> D-Ribulose 5-phosphate (R01056, EC 5.3.1.6). Catalysed by ribose 5-phosphate isomerase A: rpiA (MOO46_00025).

## Pentose phosphate pathway (Pentose phosphate cycle) (module M00004, partly present)
Step 1: beta-D-Glucose 6-phosphate => D-Glucono-1,5-lactone 6-phosphate. Reaction R02736 (zwf), as in step 1 of module M00006. Alternatively: Reaction R10907 (zwf), as in step 1 of module M00006.
Step 2: D-Glucono-1,5-lactone 6-phosphate => 6-Phospho-D-gluconate. Reaction R02035 (MOO46_03990), as in step 2 of module M00006.
Step 3: 6-Phospho-D-gluconate => D-Ribulose 5-phosphate. Reaction R01528 (gndA), as in step 3 of module M00006. Alternatively: Reaction R10221 (gndA), as in step 3 of module M00006.
Step 4: D-Ribulose 5-phosphate <=> D-Xylulose 5-phosphate (R01529, EC 5.1.3.1). Catalysed by ribulose-phosphate 3-epimerase: rpe (MOO46_01695).
Step 5: From the product of step 3: D-Ribulose 5-phosphate <=> D-Ribose 5-phosphate. Reaction R01056 (rpiA), as in step 3 of module M00580.
Step 6: D-Ribose 5-phosphate + D-Xylulose 5-phosphate <=> Sedoheptulose 7-phosphate + D-Glyceraldehyde 3-phosphate. Reaction R01641. No gene is listed for this step.
Step 7: Sedoheptulose 7-phosphate + D-Glyceraldehyde 3-phosphate <=> D-Erythrose 4-phosphate + D-Fructose 6-phosphate. Reaction R08575. No gene is listed for this step.
Step 8: D-Erythrose 4-phosphate + D-Xylulose 5-phosphate <=> D-Fructose 6-phosphate + D-Glyceraldehyde 3-phosphate. Reaction R01067. No gene is listed for this step.
Step 9: D-Fructose 6-phosphate <=> alpha-D-Glucose 6-phosphate. alpha-D-Glucose 6-phosphate <=> D-Fructose 6-phosphate (R13199, EC 5.3.1.9). Catalysed by glucose-6-phosphate isomerase: MOO46_06335.
Step 10: alpha-D-Glucose 6-phosphate <=> beta-D-Glucose 6-phosphate (R02739, EC 5.3.1.9). Catalysed by glucose-6-phosphate isomerase: MOO46_06335.

## Further reactions
  D-Ribose 5-phosphate <=> 5-Phospho-alpha-D-ribose 1-diphosphate. ATP + D-Ribose 5-phosphate <=> AMP + 5-Phospho-alpha-D-ribose 1-diphosphate (R01049, EC 2.7.6.1). Catalysed by ribose-phosphate pyrophosphokinase: MOO46_02805, MOO46_07050.
  D-Xylulose 5-phosphate => D-Glyceraldehyde 3-phosphate. D-Xylulose 5-phosphate + Orthophosphate <=> Acetyl phosphate + D-Glyceraldehyde 3-phosphate + H2O (R01621, EC 4.1.2.9). Catalysed by xylulose-5-phosphate/fructose-6-phosphate phosphoketolase: MOO46_04730.
  alpha-D-Glucose 6-phosphate <=> beta-D-Fructose 6-phosphate (R02740, EC 5.3.1.9). Catalysed by glucose-6-phosphate isomerase: MOO46_06335.
  D-Gluconic acid => 6-Phospho-D-gluconate. ATP + D-Gluconic acid <=> ADP + 6-Phospho-D-gluconate (R01737, EC 2.7.1.12). Catalysed by gluconokinase: gntK (MOO46_03260).
  alpha-D-Ribose 1-phosphate <=> D-Ribose 5-phosphate (R01057, EC 5.4.2.2). Catalysed by phosphoglucomutase: MOO46_04370.
  beta-D-Glucose <=> D-Glucono-1,5-lactone. beta-D-Glucose + NAD+ <=> D-Glucono-1,5-lactone + NADH + H+ (R01520, EC 1.1.1.47). Catalysed by glucose 1-dehydrogenase: MOO46_00470.
  beta-D-Glucose <=> D-Glucono-1,5-lactone. beta-D-Glucose + NADP+ <=> D-Glucono-1,5-lactone + NADPH + H+ (R01521, EC 1.1.1.47). Catalysed by glucose 1-dehydrogenase: MOO46_00470.

## Modules complete in this genome
  PRPP biosynthesis, ribose-5P => PRPP (M00005)
  Pentose phosphate pathway, oxidative phase, glucose-6P => ribulose-5P (M00006)
  Pentose phosphate pathway, archaea, fructose-6P => ribose-5P (M00580)
